Organism: Homo sapiens
Evidence: text mining, prediction, high-throughput screens or automatic expansion of pathway diagrams; not curated as such by hand

Text-mined or predicted regulation:
1. Transcription factors without a cited paper, each regulates transcription of [this gene product]: BATF, BCL11A, CHD2, CTCF, EBF1, EP300, MEF2A, NFKB1, PAX5, PBX3, POU2F2, RAD21, SMC3, SP1, SPI1, SRF, STAT3, TAF1, TBP, USF2, YY1, ZEB1 [ENCODE-distal]

Target: HLA-DQA2
Identifier: P01906
Protein name: HLA class II histocompatibility antigen, DQ alpha 2 chain